Carbohydrate-active enzymes of one genome, by CAZy family (locus or protein name [GenBank protein]).
Glycoside Hydrolases (GH) in 53 proteins; GlycosylTransferases (GT) in 48 proteins; Carbohydrate Esterases (CE) in 3 proteins; Carbohydrate-Binding Modules (CBM) in 13 proteins

GH1 (2): E5O04_20095 [QCG26495.1]; E5O04_16185 [QCG25758.1]
GH3 (2): E5O04_06340 (NagZ) [QCG23961.1]; E5O04_11690 (BglX) [QCG24948.1]
GH4 (2): E5O04_06900 [QCG24065.1]; E5O04_22740 (MelA) [QCG26966.1]
GH8 (1): E5O04_19260 (BcsZ) [QCG26340.1]
GH13 (4): E5O04_08180 (TreY) [QCG24304.1]; E5O04_19515 [QCG26388.1]; E5O04_10300 (AmyA) [QCG24697.1]; E5O04_23960 (TreC) [QCG27190.1]
GH18+CBM5 (1): E5O04_00085 [QCG22814.1]
GH19 (2): E5O04_09835 (fragment) [QCG24611.1]; E5O04_10665 [QCG24764.1]
GH19+CBM73 (1): E5O04_01190 [QCG23026.1]
GH23 (6): E5O04_22330 [QCG26891.1]; E5O04_16500 (MltC) [QCG25819.1]; E5O04_24610 (SltY) [QCG27305.1]; E5O04_14725 (IagB) [QCG25499.1]; E5O04_09445 (EmtA) [QCG24538.1]; E5O04_14260 (MltF) [QCG25412.1]
GH23+CBM50+CBM50 (1): E5O04_01325 (MltD) [QCG23047.1]
GH24 (4): E5O04_19200 (fragment) [QCG26328.1]; E5O04_14000 [QCG25363.1]; E5O04_01865 [QCG27337.1]; E5O04_05445 [QCG23795.1]
GH30 (1): E5O04_23835 (SrfJ) [QCG27166.1]
GH31 (3): E5O04_00205 [QCG22838.1]; E5O04_21320 [QCG26710.1]; E5O04_19945 (YicI) [QCG26471.1]
GH33 (1): E5O04_06560 [QCG24003.1]
GH37 (2): E5O04_19190 (TreF) [QCG26326.1]; E5O04_09430 [QCG27394.1]
GH43 (1): E5O04_00760 [QCG22942.1]
GH73 (2): E5O04_19510 [QCG26387.1]; E5O04_06200 (FlgJ) [QCG23934.1]
GH77 (1): E5O04_18740 (MalQ) [QCG26241.1]
GH90 (1): E5O04_01985 [QCG23164.1]
GH102 (1): E5O04_15865 (MltA) [QCG25699.1]
GH103 (1): E5O04_14955 (MltB) [QCG25544.1]
GH105 (1): E5O04_10040 [QCG24650.1]
GH108 (1): E5O04_00075 [QCG22812.1]
GH127 (1): E5O04_19590 [QCG26403.1]
GH186 (2): E5O04_06040 (MdoG) [QCG23903.1]; E5O04_08505 [QCG24364.1]
GHnc (3): E5O04_22965 (fragment) [QCG27008.1]; E5O04_20230 [QCG26521.1]; E5O04_06290 (YceG) [QCG23951.1]
GT1 (1): E5O04_15275 [QCG25599.1]
GT2 (13): E5O04_11430 (WcaA) [QCG24898.1]; E5O04_11410 (WcaE) [QCG24894.1]; E5O04_19730 [QCG26431.1]; E5O04_03205 [QCG23390.1]; E5O04_04020 [QCG23539.1]; E5O04_11290 (RfbV) [QCG24870.1]; E5O04_06045 (MdoH) [QCG23904.1]; E5O04_12360 (ArnC) [QCG25072.1]; E5O04_11280 (RfbN) [QCG24868.1]; E5O04_04040 [QCG23543.1]; E5O04_22260 [QCG26877.1]; E5O04_01995 [QCG23166.1]; E5O04_19270 (BcsA) [QCG26342.1]
GT4 (8): E5O04_11420 (WcaC) [QCG24896.1]; E5O04_11355 (WcaL) [QCG24883.1]; E5O04_19810 [QCG26445.1]; E5O04_11385 (WcaI) [QCG24889.1]; E5O04_04025 [QCG23540.1]; E5O04_19790 (WaaB) [QCG26443.1]; E5O04_11285 [QCG24869.1]; E5O04_19765 [QCG26438.1]
GT5 (1): E5O04_18850 (GlgA) [QCG26261.1]
GT8 (2): E5O04_19780 (RfaJ) [QCG26441.1]; E5O04_19785 (WaaO) [QCG26442.1]
GT9 (3): E5O04_19815 (RfaQ) [QCG26446.1]; E5O04_19755 (RfaC) [QCG26436.1]; E5O04_19750 (RfaF) [QCG26435.1]
GT19 (1): E5O04_01170 (LpxB) [QCG23022.1]
GT20 (1): E5O04_10125 (OtsA) [QCG24666.1]
GT26 (1): E5O04_20875 (RffM) [QCG26634.1]
GT28 (1): E5O04_00645 (MurG) [QCG22920.1]
GT30 (1): E5O04_19820 [QCG26447.1]
GT35 (2): E5O04_18845 [QCG26260.1]; E5O04_18745 (MalP) [QCG26242.1]
GT51 (4): E5O04_14440 (PbpC) [QCG25447.1]; E5O04_00970 (MrcB) [QCG22983.1]; E5O04_18640 (MrcA) [QCG26221.1]; E5O04_17785 (MtgA) [QCG26062.1]
GT56 (1): E5O04_20865 [QCG26632.1]
GT73 (1): E5O04_19770 (WaaZ) [QCG26439.1]
GT83 (1): E5O04_12375 (ArnT) [QCG25075.1]
GT119 (2): E5O04_00640 (FtsW) [QCG22919.1]; E5O04_03610 (MrdB) [QCG23467.1]
GT120 (1): E5O04_20870 (WzyE) [QCG26633.1]
GT121 (1): E5O04_19760 (RfaL) [QCG26437.1]
GTnc (2): E5O04_04045 [QCG23544.1]; E5O04_22015 [QCG26835.1]
CE8 (1): E5O04_04355 [QCG23595.1]
CE9 (1): E5O04_03830 (NagA) [QCG23503.1]
CE11 (1): E5O04_00675 (LpxC) [QCG22926.1]
CBM34+GH13 (1): E5O04_02395 (MalZ) [QCG23239.1]
CBM48+GH13 (4): E5O04_18860 (GlgX) [QCG26263.1]; E5O04_08185 (TreZ) [QCG24305.1]; E5O04_18865 (GlgB) [QCG26264.1]; E5O04_08175 (GlgX) [QCG24303.1]
CBM50 (4): E5O04_09935 (MepM) [QCG24630.1]; E5O04_15165 (LysM) [QCG25577.1]; E5O04_15535 (NlpD) [QCG25637.1]; E5O04_16120 [QCG25745.1]
CBM96 (1): E5O04_22795 [QCG26977.1]

The entry described above is Salmonella enterica subsp. enterica serovar 1,4,[5],12:i:- PNCS014861.